L-arginine biosynthesis in Hornefia butyriciproducens

Class: Amino-acid biosynthesis. Proteins placed by automatic annotation (unreviewed entries).

Sub-pathway: carbamoyl phosphate from bicarbonate
Step 1 of 1: carbamoyl-phosphate synthase (glutamine-hydrolyzing) (EC 6.3.5.5). Genes: carA (FYJ64_08505, A0A6L5Y8V9)
  hydrogencarbonate + L-glutamine + 2 ATP + H2O = carbamoyl phosphate + L-glutamate + 2 ADP + phosphate + 2 H(+) [RHEA:18633]
  L-glutamine + H2O = L-glutamate + NH4(+) [RHEA:15889]
Step 1 of 1: carbamoyl-phosphate synthase (glutamine-hydrolyzing) (EC 6.3.5.5); carbamoyl-phosphate synthase (ammonia) (EC 6.3.4.16). Genes: carB (FYJ64_08500, A0A6L5Y6U6)
  hydrogencarbonate + L-glutamine + 2 ATP + H2O = carbamoyl phosphate + L-glutamate + 2 ADP + phosphate + 2 H(+) [RHEA:18633]
  hydrogencarbonate + NH4(+) + 2 ATP = carbamoyl phosphate + 2 ADP + phosphate + 2 H(+) [RHEA:18029]

Sub-pathway: L-arginine from L-ornithine and carbamoyl phosphate
Step 2 of 3: argininosuccinate synthase (EC 6.3.4.5). Genes: argG (FYJ64_08510, A0A6L5Y780)
  L-citrulline + L-aspartate + ATP = 2-(N(omega)-L-arginino)succinate + AMP + diphosphate + H(+) [RHEA:10932]
Step 3 of 3: argininosuccinate lyase (EC 4.3.2.1). Genes: argH (FYJ64_05540, A0A6L5Y4N6)
  2-(N(omega)-L-arginino)succinate = fumarate + L-arginine [RHEA:24020]

Not placed at a step:
Other members. Genes: argR (FYJ64_04660, A0A6L5Y4D5)
